Organism: Sequoiadendron giganteum
Source: MapMan bin assignment (PLAZA 5.0)

Genes assigned to this bin (1):
- SEGI_13652

MapMan bin: Protein homeostasis > protein quality control > smallHsp holdase chaperone activities > class-M-I protein
Identifier: 19.1.8.8
Parent bin: Protein homeostasis > protein quality control > smallHsp holdase chaperone activities
